L-tryptophan degradation via kynurenine pathway in Actinoallomurus bryophytorum

Class: Amino-acid degradation. Proteins placed by automatic annotation (unreviewed entries).

Sub-pathway: L-kynurenine from L-tryptophan
Step 1 of 2: tryptophan 2,3-dioxygenase (EC 1.13.11.11). Genes: kynA (FB559_4051, A0A543CMT6)
  L-tryptophan + O2 = N-formyl-L-kynurenine [RHEA:24536]
